One subsystem of AGORA2 Fusicatenibacter saccharivorans ERR1022400, a genome-scale metabolic model of Fusicatenibacter saccharivorans ERR1022400, version 2.01: 119 reactions and 111 genes (part 2 of 2).

53. Glycyl-L-glutamate transport via ABC system
   ATP [cytosol] + Glycyl-L-glutamate [extracellular space] + H2O [cytosol] → ADP [cytosol] + Glycyl-L-glutamate [cytosol] + H+ [cytosol] + phosphate [cytosol]
   Genes: (ERR1022400.contigs.RAST.CDS.1246 or ERR1022400.contigs.RAST.CDS.1138 or ERR1022400.contigs.RAST.CDS.690 or ERR1022400.contigs.RAST.CDS.758 or ERR1022400.contigs.RAST.CDS.1508 or ERR1022400.contigs.RAST.CDS.3427) or (ERR1022400.contigs.RAST.CDS.3425 or ERR1022400.contigs.RAST.CDS.760 or ERR1022400.contigs.RAST.CDS.238 or ERR1022400.contigs.RAST.CDS.1248) or (ERR1022400.contigs.RAST.CDS.1245 or ERR1022400.contigs.RAST.CDS.1139 or ERR1022400.contigs.RAST.CDS.759 or ERR1022400.contigs.RAST.CDS.239 or ERR1022400.contigs.RAST.CDS.3426) or (ERR1022400.contigs.RAST.CDS.1143 or ERR1022400.contigs.RAST.CDS.440) or (ERR1022400.contigs.RAST.CDS.1729 or ERR1022400.contigs.RAST.CDS.1244 or ERR1022400.contigs.RAST.CDS.691 or ERR1022400.contigs.RAST.CDS.3423 or ERR1022400.contigs.RAST.CDS.762)

54. Transport of Glycylleucine by the Apical Pept1 Amino Acid Transporters
   Glycylleucine [extracellular space] + H+ [extracellular space] → Glycylleucine [cytosol] + H+ [cytosol]
   Genes: (ERR1022400.contigs.RAST.CDS.1508 or ERR1022400.contigs.RAST.CDS.3427 or ERR1022400.contigs.RAST.CDS.1138 or ERR1022400.contigs.RAST.CDS.1246 or ERR1022400.contigs.RAST.CDS.690 or ERR1022400.contigs.RAST.CDS.758) or (ERR1022400.contigs.RAST.CDS.1248 or ERR1022400.contigs.RAST.CDS.760 or ERR1022400.contigs.RAST.CDS.3425 or ERR1022400.contigs.RAST.CDS.238) or (ERR1022400.contigs.RAST.CDS.1245 or ERR1022400.contigs.RAST.CDS.759 or ERR1022400.contigs.RAST.CDS.1139 or ERR1022400.contigs.RAST.CDS.239 or ERR1022400.contigs.RAST.CDS.3426) or (ERR1022400.contigs.RAST.CDS.440 or ERR1022400.contigs.RAST.CDS.1143) or (ERR1022400.contigs.RAST.CDS.1244 or ERR1022400.contigs.RAST.CDS.1729 or ERR1022400.contigs.RAST.CDS.691 or ERR1022400.contigs.RAST.CDS.3423 or ERR1022400.contigs.RAST.CDS.762)

55. Glycyl-L-methionine transport via ABC system
   ATP [cytosol] + Glycyl-L-methionine [extracellular space] + H2O [cytosol] → ADP [cytosol] + Glycyl-L-methionine [cytosol] + H+ [cytosol] + phosphate [cytosol]
   Genes: (ERR1022400.contigs.RAST.CDS.3427 or ERR1022400.contigs.RAST.CDS.1508 or ERR1022400.contigs.RAST.CDS.690 or ERR1022400.contigs.RAST.CDS.758 or ERR1022400.contigs.RAST.CDS.1138 or ERR1022400.contigs.RAST.CDS.1246) or (ERR1022400.contigs.RAST.CDS.1248 or ERR1022400.contigs.RAST.CDS.760 or ERR1022400.contigs.RAST.CDS.3425 or ERR1022400.contigs.RAST.CDS.238) or (ERR1022400.contigs.RAST.CDS.239 or ERR1022400.contigs.RAST.CDS.3426 or ERR1022400.contigs.RAST.CDS.1245 or ERR1022400.contigs.RAST.CDS.1139 or ERR1022400.contigs.RAST.CDS.759) or (ERR1022400.contigs.RAST.CDS.1143 or ERR1022400.contigs.RAST.CDS.440) or (ERR1022400.contigs.RAST.CDS.762 or ERR1022400.contigs.RAST.CDS.1729 or ERR1022400.contigs.RAST.CDS.1244 or ERR1022400.contigs.RAST.CDS.691 or ERR1022400.contigs.RAST.CDS.3423)

56. Glycyl-L-phenylalanine transport via ABC system
   ATP [cytosol] + Glycylphenylalanine [extracellular space] + H2O [cytosol] → ADP [cytosol] + Glycylphenylalanine [cytosol] + H+ [cytosol] + phosphate [cytosol]
   Genes: (ERR1022400.contigs.RAST.CDS.3427 or ERR1022400.contigs.RAST.CDS.1508 or ERR1022400.contigs.RAST.CDS.690 or ERR1022400.contigs.RAST.CDS.758 or ERR1022400.contigs.RAST.CDS.1138 or ERR1022400.contigs.RAST.CDS.1246) or (ERR1022400.contigs.RAST.CDS.1248 or ERR1022400.contigs.RAST.CDS.238 or ERR1022400.contigs.RAST.CDS.3425 or ERR1022400.contigs.RAST.CDS.760) or (ERR1022400.contigs.RAST.CDS.1139 or ERR1022400.contigs.RAST.CDS.759 or ERR1022400.contigs.RAST.CDS.1245 or ERR1022400.contigs.RAST.CDS.3426 or ERR1022400.contigs.RAST.CDS.239) or (ERR1022400.contigs.RAST.CDS.1143 or ERR1022400.contigs.RAST.CDS.440) or (ERR1022400.contigs.RAST.CDS.762 or ERR1022400.contigs.RAST.CDS.3423 or ERR1022400.contigs.RAST.CDS.691 or ERR1022400.contigs.RAST.CDS.1244 or ERR1022400.contigs.RAST.CDS.1729)

57. Glycyl-L-proline transport via ABC system
   ATP [cytosol] + Glycylproline [extracellular space] + H2O [cytosol] → ADP [cytosol] + Glycylproline [cytosol] + H+ [cytosol] + phosphate [cytosol]
   Genes: (ERR1022400.contigs.RAST.CDS.1246 or ERR1022400.contigs.RAST.CDS.1138 or ERR1022400.contigs.RAST.CDS.758 or ERR1022400.contigs.RAST.CDS.690 or ERR1022400.contigs.RAST.CDS.1508 or ERR1022400.contigs.RAST.CDS.3427) or (ERR1022400.contigs.RAST.CDS.1248 or ERR1022400.contigs.RAST.CDS.760 or ERR1022400.contigs.RAST.CDS.3425 or ERR1022400.contigs.RAST.CDS.238) or (ERR1022400.contigs.RAST.CDS.759 or ERR1022400.contigs.RAST.CDS.1139 or ERR1022400.contigs.RAST.CDS.1245 or ERR1022400.contigs.RAST.CDS.3426 or ERR1022400.contigs.RAST.CDS.239) or (ERR1022400.contigs.RAST.CDS.1143 or ERR1022400.contigs.RAST.CDS.440) or (ERR1022400.contigs.RAST.CDS.762 or ERR1022400.contigs.RAST.CDS.1729 or ERR1022400.contigs.RAST.CDS.1244 or ERR1022400.contigs.RAST.CDS.3423 or ERR1022400.contigs.RAST.CDS.691)

58. Glycyl-L-tyrosine transport via ABC system
   ATP [cytosol] + Glycyl-L-tyrosine [extracellular space] + H2O [cytosol] → ADP [cytosol] + Glycyl-L-tyrosine [cytosol] + H+ [cytosol] + phosphate [cytosol]
   Genes: (ERR1022400.contigs.RAST.CDS.758 or ERR1022400.contigs.RAST.CDS.690 or ERR1022400.contigs.RAST.CDS.1246 or ERR1022400.contigs.RAST.CDS.1138 or ERR1022400.contigs.RAST.CDS.3427 or ERR1022400.contigs.RAST.CDS.1508) or (ERR1022400.contigs.RAST.CDS.1248 or ERR1022400.contigs.RAST.CDS.760 or ERR1022400.contigs.RAST.CDS.3425 or ERR1022400.contigs.RAST.CDS.238) or (ERR1022400.contigs.RAST.CDS.1139 or ERR1022400.contigs.RAST.CDS.759 or ERR1022400.contigs.RAST.CDS.1245 or ERR1022400.contigs.RAST.CDS.3426 or ERR1022400.contigs.RAST.CDS.239) or (ERR1022400.contigs.RAST.CDS.1143 or ERR1022400.contigs.RAST.CDS.440) or (ERR1022400.contigs.RAST.CDS.762 or ERR1022400.contigs.RAST.CDS.1244 or ERR1022400.contigs.RAST.CDS.1729 or ERR1022400.contigs.RAST.CDS.691 or ERR1022400.contigs.RAST.CDS.3423)

59. glycine reversible transport via sodium symport
   Glycine [extracellular space] + Sodium [extracellular space] ⇌ Glycine [cytosol] + Sodium [cytosol]
   Genes: ERR1022400.contigs.RAST.CDS.2236

60. H2O Transport via Diffusion
   H2O [extracellular space] ⇌ H2O [cytosol]

61. Heme transport via ABC system, EC 3.6.3.41
   ATP [cytosol] + H2O [cytosol] + Protoheme [extracellular space] → ADP [cytosol] + H+ [cytosol] + Protoheme [cytosol] + phosphate [cytosol]

62. Mercury (Hg+2) ABC transporter
   ATP [cytosol] + H2O [cytosol] + Hg2+ [cytosol] → ADP [cytosol] + H+ [cytosol] + Hg2+ [extracellular space] + phosphate [cytosol]
   Genes: ERR1022400.contigs.RAST.CDS.81 or ERR1022400.contigs.RAST.CDS.2668 or ERR1022400.contigs.RAST.CDS.1856 or ERR1022400.contigs.RAST.CDS.3247 or ERR1022400.contigs.RAST.CDS.2408 or ERR1022400.contigs.RAST.CDS.268

63. Hypoxanthine Transport
   Hypoxanthine [extracellular space] ⇌ Hypoxanthine [cytosol]
   Genes: ERR1022400.contigs.RAST.CDS.2297

64. L-isoleucine reversible transport via proton symport
   H+ [extracellular space] + L-isoleucine [extracellular space] ⇌ H+ [cytosol] + L-isoleucine [cytosol]
   Genes: ERR1022400.contigs.RAST.CDS.518 or ERR1022400.contigs.RAST.CDS.519

65. Inulin import through ABC transport system
   ATP [cytosol] + H2O [cytosol] + Chicory inulin [extracellular space] → ADP [cytosol] + H+ [cytosol] + Chicory inulin [cytosol] + phosphate [cytosol]

66. lactose transport via ABC system (import)
   ATP [cytosol] + H2O [cytosol] + Lactose [extracellular space] → ADP [cytosol] + H+ [cytosol] + Lactose [cytosol] + phosphate [cytosol]

67. L-leucine reversible transport via proton symport
   H+ [extracellular space] + L-leucine [extracellular space] ⇌ H+ [cytosol] + L-leucine [cytosol]
   Genes: ERR1022400.contigs.RAST.CDS.519 or ERR1022400.contigs.RAST.CDS.518

68. L-Lactate Reversible Transport via Proton Symport
   H+ [extracellular space] + L-lactate [extracellular space] ⇌ H+ [cytosol] + L-lactate [cytosol]

69. maltohexaose transport via ABC system
   ATP [cytosol] + H2O [cytosol] + Maltohexaose [extracellular space] → ADP [cytosol] + H+ [cytosol] + Maltohexaose [cytosol] + phosphate [cytosol]
   Genes: ERR1022400.contigs.RAST.CDS.3461 or ERR1022400.contigs.RAST.CDS.3462 or ERR1022400.contigs.RAST.CDS.3460

70. Maltotriose transport via ABC system, EC 3.6.3
   ATP [cytosol] + H2O [cytosol] + maltotriose [extracellular space] → ADP [cytosol] + H+ [cytosol] + maltotriose [cytosol] + phosphate [cytosol]
   Genes: ERR1022400.contigs.RAST.CDS.3461 and ERR1022400.contigs.RAST.CDS.3462 and ERR1022400.contigs.RAST.CDS.3460 and unknown gene

71. maltose transport via ABC system, EC 3.6.3.19
   ATP [cytosol] + H2O [cytosol] + Maltose [extracellular space] → ADP [cytosol] + H+ [cytosol] + Maltose [cytosol] + phosphate [cytosol]
   Genes: ((ERR1022400.contigs.RAST.CDS.2970 or ERR1022400.contigs.RAST.CDS.2495 or ERR1022400.contigs.RAST.CDS.423) and (ERR1022400.contigs.RAST.CDS.1532 or ERR1022400.contigs.RAST.CDS.424 or ERR1022400.contigs.RAST.CDS.2532 or ERR1022400.contigs.RAST.CDS.2971 or ERR1022400.contigs.RAST.CDS.2494 or ERR1022400.contigs.RAST.CDS.2561) and (ERR1022400.contigs.RAST.CDS.2493 or ERR1022400.contigs.RAST.CDS.425 or ERR1022400.contigs.RAST.CDS.2972)) or (ERR1022400.contigs.RAST.CDS.948 or ERR1022400.contigs.RAST.CDS.1879) or (ERR1022400.contigs.RAST.CDS.3462 and ERR1022400.contigs.RAST.CDS.3461 and ERR1022400.contigs.RAST.CDS.3460)

72. maltose transport via PEP:Pyr PTS
   Maltose [extracellular space] + Phosphoenolpyruvate [cytosol] → Maltose 6-phosphate [cytosol] + Pyruvate [cytosol]
   Genes: (ERR1022400.contigs.RAST.CDS.1612 or ERR1022400.contigs.RAST.CDS.2306 or ERR1022400.contigs.RAST.CDS.3674) and ERR1022400.contigs.RAST.CDS.1615 and ERR1022400.contigs.RAST.CDS.1615 and unknown gene

73. mannotriose transport via ABC transporter
   ATP [cytosol] + H2O [cytosol] + mannotriose (beta-1,4) [extracellular space] → ADP [cytosol] + H+ [cytosol] + mannotriose (beta-1,4) [cytosol] + phosphate [cytosol]

74. D-mannose transport via PEP:Pyr PTS
   D-Mannose [extracellular space] + Phosphoenolpyruvate [cytosol] → D-Mannose 6-phosphate [cytosol] + Pyruvate [cytosol]
   Genes: unknown genes and (ERR1022400.contigs.RAST.CDS.1612 or ERR1022400.contigs.RAST.CDS.3674 or ERR1022400.contigs.RAST.CDS.2306) and unknown genes

75. L-methionyl-L-alanine transport via ABC system
   ATP [cytosol] + H2O [cytosol] + L-methionyl-L-alanine [extracellular space] → ADP [cytosol] + H+ [cytosol] + L-methionyl-L-alanine [cytosol] + phosphate [cytosol]
   Genes: (ERR1022400.contigs.RAST.CDS.758 or ERR1022400.contigs.RAST.CDS.690 or ERR1022400.contigs.RAST.CDS.1138 or ERR1022400.contigs.RAST.CDS.1246 or ERR1022400.contigs.RAST.CDS.3427 or ERR1022400.contigs.RAST.CDS.1508) or (ERR1022400.contigs.RAST.CDS.1248 or ERR1022400.contigs.RAST.CDS.3425 or ERR1022400.contigs.RAST.CDS.760 or ERR1022400.contigs.RAST.CDS.238) or (ERR1022400.contigs.RAST.CDS.1139 or ERR1022400.contigs.RAST.CDS.759 or ERR1022400.contigs.RAST.CDS.1245 or ERR1022400.contigs.RAST.CDS.3426 or ERR1022400.contigs.RAST.CDS.239) or (ERR1022400.contigs.RAST.CDS.1143 or ERR1022400.contigs.RAST.CDS.440) or (ERR1022400.contigs.RAST.CDS.762 or ERR1022400.contigs.RAST.CDS.1244 or ERR1022400.contigs.RAST.CDS.1729 or ERR1022400.contigs.RAST.CDS.691 or ERR1022400.contigs.RAST.CDS.3423)

76. Menaquinone secretion (menaquinone 7)
   Menaquinone 7 [extracellular space] → Menaquinone 7 [cytosol]

77. mannitol transport via PEP:Pyr PTS
   D-Mannitol [extracellular space] + Phosphoenolpyruvate [cytosol] → D-Mannitol 1-phosphate [cytosol] + Pyruvate [cytosol]
   Genes: unknown genes and (ERR1022400.contigs.RAST.CDS.2306 or ERR1022400.contigs.RAST.CDS.3674 or ERR1022400.contigs.RAST.CDS.1612) and unknown genes

78. manganese transport in via proton symport
   H+ [extracellular space] + Mn2+ [extracellular space] → H+ [cytosol] + Mn2+ [cytosol]
   Genes: ERR1022400.contigs.RAST.CDS.2241

79. Sodium Proton Antiporter (H:Na Is 1:1)
   H+ [extracellular space] + Sodium [cytosol] ⇌ H+ [cytosol] + Sodium [extracellular space]
   Genes: (ERR1022400.contigs.RAST.CDS.2401 or ERR1022400.contigs.RAST.CDS.1585 or ERR1022400.contigs.RAST.CDS.1436) or ((ERR1022400.contigs.RAST.CDS.2401 or ERR1022400.contigs.RAST.CDS.1436 or ERR1022400.contigs.RAST.CDS.1585) and ERR1022400.contigs.RAST.CDS.874)

80. Transport of Ammonium ion, EC 3.2.1.18
   Ammonium [extracellular space] ⇌ Ammonium [cytosol]

81. nitrite transport in via proton symport, reversible
   H+ [extracellular space] + Nitrite [extracellular space] ⇌ H+ [cytosol] + Nitrite [cytosol]
   Genes: ERR1022400.contigs.RAST.CDS.1301

82. nitrate transport via ABC system
   ATP [cytosol] + H2O [cytosol] + Nitrate [extracellular space] → ADP [cytosol] + H+ [cytosol] + Nitrate [cytosol] + phosphate [cytosol]
   Genes: ERR1022400.contigs.RAST.CDS.2941

83. O2 transport in via diffusion
   O2 [extracellular space] → O2 [cytosol]

84. Octadecanoate transport via proton symport
   H+ [extracellular space] + octadecanoate (n-C18:0) [extracellular space] → H+ [cytosol] + octadecanoate (n-C18:0) [cytosol]

85. Lead (Pb+2) ABC transporter
   ATP [cytosol] + H2O [cytosol] + Lead [cytosol] → ADP [cytosol] + H+ [cytosol] + Lead [extracellular space] + phosphate [cytosol]
   Genes: ERR1022400.contigs.RAST.CDS.3247 or ERR1022400.contigs.RAST.CDS.268 or ERR1022400.contigs.RAST.CDS.2408 or ERR1022400.contigs.RAST.CDS.2668 or ERR1022400.contigs.RAST.CDS.1856 or ERR1022400.contigs.RAST.CDS.81

86. L-phenylalanine reversible transport via proton symport
   H+ [extracellular space] + L-phenylalanine [extracellular space] ⇌ H+ [cytosol] + L-phenylalanine [cytosol]

87. phosphate transport via ABC system, EC 3.6.3.27
   ATP [cytosol] + H2O [cytosol] + phosphate [extracellular space] → ADP [cytosol] + H+ [cytosol] + 2 phosphate [cytosol]
   Genes: ERR1022400.contigs.RAST.CDS.1454 and ERR1022400.contigs.RAST.CDS.1456 and ERR1022400.contigs.RAST.CDS.1455 and ERR1022400.contigs.RAST.CDS.1457

88. PIt7ir
   3 Sodium [extracellular space] + phosphate [extracellular space] → 3 Sodium [cytosol] + phosphate [cytosol]
   Genes: ERR1022400.contigs.RAST.CDS.2298 or ERR1022400.contigs.RAST.CDS.3261

89. Pantothenate sodium symporter
   Sodium [extracellular space] + (R)-Pantothenate [extracellular space] → Sodium [cytosol] + (R)-Pantothenate [cytosol]

90. Putrescine-ABC transport, EC 3.6.3.31
   ATP [cytosol] + H2O [cytosol] + Putrescine [extracellular space] → ADP [cytosol] + H+ [cytosol] + phosphate [cytosol] + Putrescine [cytosol]
   Genes: ERR1022400.contigs.RAST.CDS.2858 and ERR1022400.contigs.RAST.CDS.2857 and unknown genes and ERR1022400.contigs.RAST.CDS.2859 and unknown gene

91. raffinose transport via ABC system (import)
   ATP [cytosol] + H2O [cytosol] + Raffinose [extracellular space] → ADP [cytosol] + H+ [cytosol] + phosphate [cytosol] + Raffinose [cytosol]

92. riboflavin transport in via proton symport reversible
   H+ [extracellular space] + Riboflavin [extracellular space] ⇌ H+ [cytosol] + Riboflavin [cytosol]
   Genes: ERR1022400.contigs.RAST.CDS.2505

93. L-rhamnose transport via proton symport
   H+ [extracellular space] + L-Rhamnose [extracellular space] ⇌ H+ [cytosol] + L-Rhamnose [cytosol]

94. salicin transport via PEP:Pyr PTS
   Phosphoenolpyruvate [cytosol] + Salicin [extracellular space] → Pyruvate [cytosol] + Salicin 6-phosphate [cytosol]
   Genes: unknown genes and (ERR1022400.contigs.RAST.CDS.3674 or ERR1022400.contigs.RAST.CDS.2306 or ERR1022400.contigs.RAST.CDS.1612) and unknown gene

95. D sorbitol transport via PEPPyr PTS
   Phosphoenolpyruvate [cytosol] + D-glucitol [extracellular space] → Pyruvate [cytosol] + D-Sorbitol 6-phosphate [cytosol]
   Genes: unknown genes and (ERR1022400.contigs.RAST.CDS.3674 or ERR1022400.contigs.RAST.CDS.2306 or ERR1022400.contigs.RAST.CDS.1612) and unknown genes

96. D sorbitol transport in via proton symport
   H+ [extracellular space] + D-glucitol [extracellular space] ⇌ H+ [cytosol] + D-glucitol [cytosol]

97. L-serine reversible transport via proton symport
   H+ [extracellular space] + L-serine [extracellular space] ⇌ H+ [cytosol] + L-serine [cytosol]

98. Siroheme transport via ABC system
   ATP [cytosol] + H2O [cytosol] + Siroheme [extracellular space] → ADP [cytosol] + H+ [cytosol] + phosphate [cytosol] + Siroheme [cytosol]

99. sulfate transport in via proton symport
   H+ [extracellular space] + sulfate [extracellular space] ⇌ H+ [cytosol] + sulfate [cytosol]
   Genes: ERR1022400.contigs.RAST.CDS.291

100. spermidine transport via ABC system, EC 3.6.3.31
   ATP [cytosol] + H2O [cytosol] + Spermidine [extracellular space] → ADP [cytosol] + H+ [cytosol] + phosphate [cytosol] + Spermidine [cytosol]
   Genes: unknown genes and ERR1022400.contigs.RAST.CDS.2857 and ERR1022400.contigs.RAST.CDS.2858 and unknown gene and ERR1022400.contigs.RAST.CDS.2859 and unknown gene

101. stachyose transport via ABC system (import)
   ATP [cytosol] + H2O [cytosol] + Stachyose [extracellular space] → ADP [cytosol] + H+ [cytosol] + phosphate [cytosol] + Stachyose [cytosol]

102. succinate transport via proton symport
   H+ [extracellular space] + Succinate [extracellular space] ⇌ H+ [cytosol] + Succinate [cytosol]

103. sucrose transport via PEP:Pyr PTS, EC 2.7.1.69
   Phosphoenolpyruvate [cytosol] + Sucrose [extracellular space] → Pyruvate [cytosol] + Sucrose 6-phosphate [cytosol]
   Genes: unknown gene and (ERR1022400.contigs.RAST.CDS.1612 or ERR1022400.contigs.RAST.CDS.2306 or ERR1022400.contigs.RAST.CDS.3674) and unknown genes

104. taurine transport via ABC system, EC 3.6.3.36
   ATP [cytosol] + H2O [cytosol] + Taurine [extracellular space] → ADP [cytosol] + H+ [cytosol] + phosphate [cytosol] + Taurine [cytosol]
   Genes: ERR1022400.contigs.RAST.CDS.2941

105. Thymidine Transport in via Proton Symport Reversible
   H+ [extracellular space] + Thymidine [extracellular space] ⇌ H+ [cytosol] + Thymidine [cytosol]

106. Thiamine Transport in via Proton Antiport
   H+ [cytosol] + Thiamin [extracellular space] ⇌ H+ [extracellular space] + Thiamin [cytosol]

107. trehalose transport via PEP:Pyr PTS, EC 2.7.1.69
   Phosphoenolpyruvate [cytosol] + Trehalose [extracellular space] → Pyruvate [cytosol] + alpha,alpha-Trehalose 6-phosphate [cytosol]
   Genes: (ERR1022400.contigs.RAST.CDS.1612 or ERR1022400.contigs.RAST.CDS.2306 or ERR1022400.contigs.RAST.CDS.3674) and unknown genes

108. L-tyrosine reversible transport via proton symport
   H+ [extracellular space] + L-tyrosine [extracellular space] ⇌ H+ [cytosol] + L-tyrosine [cytosol]

109. uracil transport in via proton symport reversible
   H+ [extracellular space] + uracil [extracellular space] ⇌ H+ [cytosol] + uracil [cytosol]
   Genes: ERR1022400.contigs.RAST.CDS.2243

110. Urea Transport via Facilitate Diffusion
   Urea [extracellular space] ⇌ Urea [cytosol]
   Genes: ERR1022400.contigs.RAST.CDS.3452

111. L-valine reversible transport via proton symport
   H+ [extracellular space] + L-valine [extracellular space] ⇌ H+ [cytosol] + L-valine [cytosol]
   Genes: ERR1022400.contigs.RAST.CDS.518 or ERR1022400.contigs.RAST.CDS.519

112. D-xylose transport via ABC system
   ATP [cytosol] + H2O [cytosol] + aldehydo-D-xylose [extracellular space] → ADP [cytosol] + H+ [cytosol] + phosphate [cytosol] + aldehydo-D-xylose [cytosol]

113. D-Xylose Reversible Transport
   aldehydo-D-xylose [extracellular space] ⇌ aldehydo-D-xylose [cytosol]
   Genes: ERR1022400.contigs.RAST.CDS.121 or ERR1022400.contigs.RAST.CDS.2751

114. Major Facilitator (Mfs) Tcdb:2.A.18.6.3
   L-glutamate [extracellular space] + Sodium [extracellular space] → L-glutamate [cytosol] + Sodium [cytosol]
   Genes: ERR1022400.contigs.RAST.CDS.771 or ERR1022400.contigs.RAST.CDS.768

115. Major Facilitator(MFS) TCDB:2.A.1.14.6
   Chloride [extracellular space] ⇌ Chloride [cytosol]
   Genes: ERR1022400.contigs.RAST.CDS.2573

116. Copper transport via ABC system, EC 3.6.3.4
   ATP [cytosol] + Cu2+ [extracellular space] + H2O [cytosol] → ADP [cytosol] + Cu2+ [cytosol] + H+ [cytosol] + phosphate [cytosol]
   Genes: ERR1022400.contigs.RAST.CDS.3247 or ERR1022400.contigs.RAST.CDS.2408 or ERR1022400.contigs.RAST.CDS.268 or ERR1022400.contigs.RAST.CDS.2668 or ERR1022400.contigs.RAST.CDS.1856 or ERR1022400.contigs.RAST.CDS.81

117. Copper export via ATPase, EC 3.6.3, 3.6.3.4
   ATP [cytosol] + Cu2+ [cytosol] + H2O [cytosol] → ADP [cytosol] + Cu2+ [extracellular space] + H+ [cytosol] + phosphate [cytosol]
   Genes: ERR1022400.contigs.RAST.CDS.3247 or ERR1022400.contigs.RAST.CDS.268 or ERR1022400.contigs.RAST.CDS.2408 or ERR1022400.contigs.RAST.CDS.2668 or ERR1022400.contigs.RAST.CDS.1856 or ERR1022400.contigs.RAST.CDS.81

118. magnesium transport via ABC system, EC 3.6.3.2
   ATP [cytosol] + H2O [cytosol] + magnesium [extracellular space] → ADP [cytosol] + H+ [cytosol] + magnesium [cytosol] + phosphate [cytosol]

119. magnesium transport in/out via permease (no H+)
   magnesium [cytosol] ⇌ magnesium [extracellular space]
   Genes: ERR1022400.contigs.RAST.CDS.2003

Subsystem: Transport, extracellular